# Fluorobenzoate degradation - Gloeobacter kilaueensis
KEGG pathway glj00364
Organism: Gloeobacter kilaueensis (Prokaryotes > Bacteria > Cyanobacteriota > Gloeobacter)
The steps and any description are KEGG's general ones. This genome's genes are matched to them by orthology.
Class: Metabolism > Xenobiotics biodegradation and metabolism

## Reactions
5-Fluoromuconolactone => 2-Maleylacetate. 5-Fluoromuconolactone + H2O <=> 2-Maleylacetate + Hydrofluoric acid (R08120, EC 3.1.1.45). Catalysed by carboxymethylenebutenolidase: GKIL_0247, GKIL_0378.
4-Fluoromuconolactone => 2-Maleylacetate. 4-Fluoromuconolactone + H2O <=> 2-Maleylacetate + Hydrofluoric acid (R08121, EC 3.1.1.45). Catalysed by carboxymethylenebutenolidase: GKIL_0247, GKIL_0378.
